Biotin biosynthesis in Alcaligenes faecalis ZD02

Genome GCF_000967305.2 (Betaproteobacteria); 7 of 8 orthologous groups present.

- UbiE, Ubiquinone/menaquinone biosynthesis C-methylase UbiE/MenG (COG2226): UZ73_RS02545 (WP_045930151.1, 231 aa), UZ73_RS08765 (WP_045930708.1, 209 aa), UZ73_RS11905 (WP_045929443.1, 282 aa), UZ73_RS13250 (WP_042486915.1, 256 aa), UZ73_RS14480 (WP_045929756.1, 253 aa), UZ73_RS17425 (WP_045931504.1, 344 aa), UZ73_RS17950 (WP_081045515.1, 252 aa)
- CypX, Cytochrome P450 (COG2124; EC 1.14.14.46): UZ73_RS05955 (WP_045931027.1, 398 aa)
- BioF, 7-keto-8-aminopelargonate synthetase (COG0156; EC 2.3.1.47): UZ73_RS05960 (WP_045931026.1, 388 aa), UZ73_RS12340 (WP_045929490.1, 446 aa)
- BioA, Adenosylmethionine-8-amino-7-oxononanoate aminotransferase (COG0161; EC 2.6.1.62): UZ73_RS04535 (WP_045930353.1, 448 aa), UZ73_RS05965 (WP_045931025.1, 446 aa), UZ73_RS08680 (WP_045930719.1, 441 aa)
- BioD, Dethiobiotin synthetase (COG0132; EC 6.3.3.3): UZ73_RS05970 (WP_045931024.1, 230 aa)
- BioB, Biotin synthase (COG0502; EC 2.8.1.6): UZ73_RS07225 (WP_045930897.1, 338 aa)
- BirA2, Biotin-protein ligase (COG0340; EC 6.3.4.15): UZ73_RS09425 (WP_042484559.1, 289 aa)
Not found in this genome: BioW (COG1424)
